Pathway: Histidine metabolism - Citricoccus muralis
KEGG pathway cmua00340
Organism: Citricoccus muralis (Prokaryotes > Bacteria > Actinomycetota > Citricoccus)
The steps and any description are KEGG's general ones. This genome's genes are matched to them by orthology.
Class: Metabolism > Amino acid metabolism

[Histidine biosynthesis, PRPP => histidine (module M00026, complete in this genome)]
1. 5-Phospho-alpha-D-ribose 1-diphosphate <=> 1-(5-Phospho-D-ribosyl)-ATP. 1-(5-Phospho-D-ribosyl)-ATP + Diphosphate <=> ATP + 5-Phospho-alpha-D-ribose 1-diphosphate (R01071, EC 2.4.2.17). Catalysed by ATP phosphoribosyltransferase: hisG (P8192_07370).
2. 1-(5-Phospho-D-ribosyl)-ATP => Phosphoribosyl-AMP. 1-(5-Phospho-D-ribosyl)-ATP + H2O <=> Phosphoribosyl-AMP + Diphosphate (R04035, EC 3.6.1.31). Catalysed by phosphoribosyl-ATP pyrophosphohydrolase: P8192_07365.
3. Phosphoribosyl-AMP => 5-(5-Phospho-D-ribosylaminoformimino)-1-(5-phosphoribosyl)-imidazole-4-carboxamide. Phosphoribosyl-AMP + H2O <=> 5-(5-Phospho-D-ribosylaminoformimino)-1-(5-phosphoribosyl)-imidazole-4-carboxamide (R04037, EC 3.5.4.19). Catalysed by phosphoribosyl-AMP cyclohydrolase: hisI (P8192_07385).
4. 5-(5-Phospho-D-ribosylaminoformimino)-1-(5-phosphoribosyl)-imidazole-4-carboxamide <=> N-(5'-Phospho-D-1'-ribulosylformimino)-5-amino-1-(5''-phospho-D-ribosyl)-4-imidazolecarboxamide (R04640, EC 5.3.1.16). Catalysed by phosphoribosyl isomerase A: priA (P8192_05880).
5. N-(5'-Phospho-D-1'-ribulosylformimino)-5-amino-1-(5''-phospho-D-ribosyl)-4-imidazolecarboxamide => D-erythro-1-(Imidazol-4-yl)glycerol 3-phosphate. N-(5'-Phospho-D-1'-ribulosylformimino)-5-amino-1-(5''-phospho-D-ribosyl)-4-imidazolecarboxamide + L-Glutamine <=> D-erythro-1-(Imidazol-4-yl)glycerol 3-phosphate + 1-(5'-Phosphoribosyl)-5-amino-4-imidazolecarboxamide + L-Glutamate (R04558, EC 4.3.2.10). Catalysed by imidazole glycerol-phosphate synthase subunit HisF: hisF (P8192_07375); imidazole glycerol-phosphate synthase subunit HisH: hisH (P8192_05875).
6. D-erythro-1-(Imidazol-4-yl)glycerol 3-phosphate => 3-(Imidazol-4-yl)-2-oxopropyl phosphate. D-erythro-1-(Imidazol-4-yl)glycerol 3-phosphate <=> 3-(Imidazol-4-yl)-2-oxopropyl phosphate + H2O (R03457, EC 4.2.1.19). Catalysed by imidazoleglycerol-phosphate dehydratase: hisB (P8192_05870).
7. 3-(Imidazol-4-yl)-2-oxopropyl phosphate <=> L-Histidinol phosphate. L-Histidinol phosphate + 2-Oxoglutarate <=> 3-(Imidazol-4-yl)-2-oxopropyl phosphate + L-Glutamate (R03243, EC 2.6.1.9). Catalysed by histidinol-phosphate aminotransferase: P8192_05865, P8192_13235.
8. L-Histidinol phosphate => L-Histidinol. L-Histidinol phosphate + H2O <=> L-Histidinol + Orthophosphate (R03013, EC 3.1.3.15). Catalysed by histidinol-phosphatase: hisN (P8192_05990).
9. L-Histidinol => L-Histidinal. L-Histidinol + NAD+ <=> L-Histidinal + NADH + H+ (R03012, EC 1.1.1.23). Catalysed by histidinol dehydrogenase: hisD (P8192_11955).
10. L-Histidinal => L-Histidine. L-Histidinal + H2O + NAD+ <=> L-Histidine + NADH + H+ (R01163, EC 1.1.1.23). Catalysed by histidinol dehydrogenase: hisD.

[Further reactions]
Imidazole-4-acetaldehyde => Imidazole-4-acetate. Imidazole-4-acetaldehyde + NAD+ + H2O <=> Imidazole-4-acetate + NADH + H+ (R04065, EC 1.2.1.3). Catalysed by aldehyde dehydrogenase (NAD+): P8192_00980, P8192_12665.

[Modules complete in this genome]
Histidine biosynthesis, PRPP => histidine (M00026)
